Organism: Rattus norvegicus (translated from human by orthology)
Evidence: text mining, prediction, high-throughput screens or automatic expansion of pathway diagrams; not curated as such by hand

Text-mined or predicted regulation:
1. Transcription factors without a cited paper, each regulates transcription of [this gene product]: A0A8I5ZMQ8, Fos, Foxa1, Prdm14 [PAZAR, DoRothEA confidence D]

Target: Olr1102
Identifier: A0A0G2K3G2